MapMan bin: Solute transport > channels
Species: Aegilops tauschii
Database: MapMan bin assignment (PLAZA 5.0)
Identifier: 24.3
Parent bin: Solute transport
Child terms with annotated genes: Solute transport > channels > MIP family (34); Solute transport > channels > anion channel (SLAC) (10); Solute transport > channels > anion channel (QUAC/ALMT) (8); Solute transport > channels > copper cation channel (COPT) (4); Solute transport > channels > magnesium cation transporter (MMgT) (1); Solute transport > channels > calcium-dependent anion channel (Ca-ClC) (1); Solute transport > channels > MCU calcium uniporter complex (7); Solute transport > channels > fluoride anion export channel (FEX) (1); Solute transport > channels > mechanosensitive ion channel (Piezo) (1); Solute transport > channels > VIC superfamily (31); Solute transport > channels > CorA family (10); Solute transport > channels > AMT family (8); Solute transport > channels > mechanosensitive ion channel (MSL) (10); Solute transport > channels > mechanosensitive cation channel (MCA) (1); Solute transport > channels > calcium-permeable channel (OSCA) (14); Solute transport > channels > ligand-gated cation channel (GLR) (26)

Solute transport > channels > MIP family (34):
- AET1Gv20457500
- AET1Gv20459100
- AET2Gv20123000
- AET2Gv20417400
- AET2Gv20837500
- AET2Gv20847800
- AET2Gv20904200
- AET2Gv20917400
- AET3Gv20018700
- AET3Gv20299000
- AET3Gv20352600
- AET3Gv20352700
- AET3Gv20762800
- AET4Gv20283400
- AET4Gv20823600
- AET4Gv20834100
- AET5Gv20253500
- AET5Gv20450900
- AET5Gv20764500
- AET5Gv20789900
- AET5Gv21212900
- AET5Gv21239800
- AET5Gv21241900
- AET6Gv20208400
- AET6Gv20607000
- AET6Gv20649000
- AET6Gv20760300
- AET6Gv20980300
- AET6Gv20980500
- AET7Gv20480400
- AET7Gv20487400
- AET7Gv20540400
- AET7Gv20911500
- AET7Gv21332000

Solute transport > channels > anion channel (SLAC) (10):
AET1Gv20315800, AET1Gv21004800, AET1Gv21004900, AET1Gv21005200, AET1Gv21005400, AET2Gv20886500, AET3Gv20038500, AET3Gv20343700, AET3Gv20388700, AET3Gv20552600

Solute transport > channels > anion channel (QUAC/ALMT) (8):
AET2Gv20674600, AET2Gv20894400, AET4Gv20693400, AET6Gv20658500, AET6Gv20732100, AET7Gv20524500, AET7Gv20552400, AET7Gv20844400

Solute transport > channels > copper cation channel (COPT) (4):
- AET2Gv20672800
- AET3Gv20718000
- AET2Gv20418200
- AET5Gv20516900

Solute transport > channels > magnesium cation transporter (MMgT) (1):
AET5Gv20232400

Solute transport > channels > calcium-dependent anion channel (Ca-ClC) (1):
- AET3Gv20615800

Solute transport > channels > MCU calcium uniporter complex (7):
- AET1Gv20437600
- AET2Gv20805900
- AET3Gv20770100
- AET4Gv20263300
- AET4Gv20595500
- AET5Gv20375200
- AET6Gv20586400

Solute transport > channels > fluoride anion export channel (FEX) (1):
AET1Gv20540500

Solute transport > channels > mechanosensitive ion channel (Piezo) (1):
AET3Gv20463900

Solute transport > channels > VIC superfamily (31):
AET1Gv20214000, AET1Gv20327000, AET1Gv20647300, AET1Gv20766300, AET2Gv20711500, AET2Gv20773300, AET2Gv21144900, AET3Gv20572400, AET3Gv20601200, AET3Gv20625500, AET3Gv20645400, AET3Gv20694100, AET3Gv20849400, AET4Gv20022200, AET4Gv20195800, AET5Gv20445400, AET5Gv20549900, AET5Gv20837300, AET5Gv20875000, AET5Gv20909300, AET5Gv20915900, AET5Gv21177100, AET6Gv20412700, AET6Gv20496200, AET6Gv20562400,
AET6Gv20606000, AET6Gv20863300, AET7Gv20385200, AET7Gv20509500, AET7Gv20509600, AET7Gv20824800

Solute transport > channels > CorA family (10):
AET1Gv20524100, AET2Gv20803000, AET3Gv20530800, AET3Gv20588400, AET3Gv20848600, AET3Gv20924700, AET4Gv20047900, AET5Gv20891600, AET7Gv20773500, AET7Gv21239100

Solute transport > channels > AMT family (8):
AET1Gv20702800, AET2Gv20823700, AET3Gv20789200, AET3Gv20850200, AET3Gv20850300, AET5Gv20904100, AET5Gv21156000, AET6Gv20595900

Solute transport > channels > mechanosensitive ion channel (MSL) (10):
AET1Gv20045900, AET2Gv20883900, AET1Gv20046000, AET6Gv20652800, AET4Gv20798100, AET5Gv20043400, AET2Gv20902800, AET4Gv20798200, AET7Gv20434800, AET5Gv20604200

Solute transport > channels > mechanosensitive cation channel (MCA) (1):
- AET4Gv20667800

Solute transport > channels > calcium-permeable channel (OSCA) (14):
AET5Gv20203500, AET3Gv21125300, AET3Gv20469500, AET5Gv20027000, AET5Gv20034100, AET1Gv20509300, AET1Gv20060700, AET2Gv20569800, AET3Gv20053900, AET4Gv20785400, AET4Gv20118800, AET4Gv20033400, AET1Gv20602400, AET1Gv20074400

Solute transport > channels > ligand-gated cation channel (GLR) (26):
- AET6Gv20862200
- AET6Gv20124900
- AET5Gv20528600
- AET5Gv20130900
- AET7Gv21113100
- AET1Gv20939600
- AET5Gv20529200
- AET7Gv20385600
- AET5Gv20609000
- AET2Gv20470100
- AET5Gv20529300
- AET5Gv20529900
- AET7Gv20385900
- AET7Gv20385700
- AET6Gv20128500
- AET2Gv21004900
- AET5Gv20528800
- AET7Gv20388400
- AET2Gv20597800
- AET7Gv20845200
- AET5Gv20531700
- AET2Gv21017900
- AET7Gv20388500
- AET2Gv20043500
- AET5Gv20529800
- AET6Gv20861200
